L-threonine degradation via propanoate pathway in Kandleria vitulina DSM 20405

Class: Amino-acid degradation. Proteins placed by automatic annotation (unreviewed entries).

Sub-pathway: propanoate from L-threonine
Step 1 of 4: threonine ammonia-lyase (EC 4.3.1.19). Genes: IV49_GL001318 (A0A0R2H4W1)
  L-threonine = 2-oxobutanoate + NH4(+) [RHEA:22108]
